Amino acid metabolism > biosynthesis > shikimate family > tryptophan > anthranilate phosphoribosyltransferase
Capsicum annuum, MapMan bin assignment (PLAZA 5.0)

Identifier: 4.1.5.3.2
Parent bin: Amino acid metabolism > biosynthesis > shikimate family > tryptophan

Genes assigned to this bin (2):
- CAN.G2085.3
- CAN.G1166.8
